Organism: Sphingopyxis panaciterrulae. Proteins placed by automatic annotation (unreviewed entries).

Sub-pathway: XMP from IMP
Step 1 of 1: IMP dehydrogenase (EC 1.1.1.205). Genes: guaB (FHR21_001902, A0A7W9B5A8)
  IMP + NAD(+) + H2O = XMP + NADH + H(+) [RHEA:11708]

Pathway: XMP biosynthesis via de novo pathway (purine metabolism) in Sphingopyxis panaciterrulae.
